Organism: Tenderia electrophaga (SeqCode). Proteins placed by automatic annotation (unreviewed entries).

Sub-pathway: D-ribose 5-phosphate from D-ribulose 5-phosphate (non-oxidative stage)
Step 1 of 1: ribose-5-phosphate isomerase (EC 5.3.1.6). Genes: rpiA (Tel_01735, A0A0S2TA13)
  aldehydo-D-ribose 5-phosphate = D-ribulose 5-phosphate [RHEA:14657]

Sub-pathway: D-glyceraldehyde 3-phosphate and beta-D-fructose 6-phosphate from D-ribose 5-phosphate and D-xylulose 5-phosphate (non-oxidative stage)
Step 2 of 3: transaldolase (EC 2.2.1.2). Genes: tal (Tel_03515, A0A0S2TAY3), tal (Tel_12350, A0A0S2TFA4)
  D-sedoheptulose 7-phosphate + D-glyceraldehyde 3-phosphate = D-erythrose 4-phosphate + beta-D-fructose 6-phosphate [RHEA:17053]

Sub-pathway: D-ribulose 5-phosphate from D-glucose 6-phosphate (oxidative stage)
Step 1 of 3: glucose-6-phosphate dehydrogenase (NADP(+)) (EC 1.1.1.49); glucose-6-phosphate dehydrogenase [NAD(P)(+)] (EC 1.1.1.363). Genes: zwf (Tel_03505, A0A0S2TAU8), zwf (Tel_04460, A0A0S2TBC1), zwf (Tel_11740, A0A0S2TID7)
  D-glucose 6-phosphate + NADP(+) = 6-phospho-D-glucono-1,5-lactone + NADPH + H(+) [RHEA:15841]
Step 2 of 3: 6-phosphogluconolactonase (EC 3.1.1.31). Genes: pgl (Tel_14375, A0A0S2TGD0)
  6-phospho-D-glucono-1,5-lactone + H2O = 6-phospho-D-gluconate + H(+) [RHEA:12556]

Not placed at a step:
Other members. Genes: Tel_04455 (A0A0S2TBC3)

Pathway: pentose phosphate pathway (carbohydrate degradation) in Tenderia electrophaga (SeqCode).
